Peptidoglycan biosynthesis in Barrientosiimonas humi

Class: Cell wall biogenesis. Proteins placed by automatic annotation (unreviewed entries).

Member: D-alanine--D-alanine ligase (EC 6.3.2.4). Genes: ddl (FB554_1922, A0A542XD55)
  2 D-alanine + ATP = D-alanyl-D-alanine + ADP + phosphate + H(+) [RHEA:11224]
Member: UDP-N-acetylmuramate dehydrogenase (EC 1.3.1.98). Genes: murB (FB554_0306, A0A542X8M6)
  UDP-N-acetyl-alpha-D-muramate + NADP(+) = UDP-N-acetyl-3-O-(1-carboxyvinyl)-alpha-D-glucosamine + NADPH + H(+) [RHEA:12248]
Member: glutamate racemase (EC 5.1.1.3). Genes: murI (FB554_0702, A0A542XA10)
  L-glutamate = D-glutamate [RHEA:12813]
Member: UDP-N-acetylmuramoyl-L-alanine--D-glutamate ligase (EC 6.3.2.9). Genes: murD (FB554_0922, A0A542XAF7)
  UDP-N-acetyl-alpha-D-muramoyl-L-alanine + D-glutamate + ATP = UDP-N-acetyl-alpha-D-muramoyl-L-alanyl-D-glutamate + ADP + phosphate + H(+) [RHEA:16429]
Member: UDP-N-acetylmuramate--L-alanine ligase (EC 6.3.2.8). Genes: murC (FB554_0925, A0A542XAC2)
  UDP-N-acetyl-alpha-D-muramate + L-alanine + ATP = UDP-N-acetyl-alpha-D-muramoyl-L-alanine + ADP + phosphate + H(+) [RHEA:23372]
Member: UDP-N-acetylmuramoyl-tripeptide--D-alanyl-D-alanine ligase (EC 6.3.2.10). Genes: murF (FB554_0920, A0A542XAC9)
  D-alanyl-D-alanine + UDP-N-acetyl-alpha-D-muramoyl-L-alanyl-gamma-D-glutamyl-meso-2,6-diaminopimelate + ATP = UDP-N-acetyl-alpha-D-muramoyl-L-alanyl-gamma-D-glutamyl-meso-2,6-diaminopimeloyl-D-alanyl-D-alanine + ADP + phosphate + H(+) [RHEA:28374]
Member: phospho-N-acetylmuramoyl-pentapeptide-transferase (EC 2.7.8.13). Genes: mraY (FB554_0921, A0A542XAB5)
  UDP-N-acetyl-alpha-D-muramoyl-L-alanyl-gamma-D-glutamyl-meso-2,6-diaminopimeloyl-D-alanyl-D-alanine + di-trans,octa-cis-undecaprenyl phosphate = di-trans,octa-cis-undecaprenyl diphospho-N-acetyl-alpha-D-muramoyl-L-alanyl-D-glutamyl-meso-2,6-diaminopimeloyl-D-alanyl-D-alanine + UMP [RHEA:28386]
Member: undecaprenyldiphospho-muramoylpentapeptide beta-N-acetylglucosaminyltransferase (EC 2.4.1.227). Genes: murG (FB554_0924, A0A542XAB8)
  di-trans,octa-cis-undecaprenyl diphospho-N-acetyl-alpha-D-muramoyl-L-alanyl-D-glutamyl-meso-2,6-diaminopimeloyl-D-alanyl-D-alanine + UDP-N-acetyl-alpha-D-glucosamine = di-trans,octa-cis-undecaprenyl diphospho-[N-acetyl-alpha-D-glucosaminyl-(1->4)]-N-acetyl-alpha-D-muramoyl-L-alanyl-D-glutamyl-meso-2,6-diaminopimeloyl-D-alanyl-D-alanine + UDP + H(+) [RHEA:31227]
Other members. Genes: FB554_0492 (A0A542X954), FB554_1151 (A0A542XAZ9), murE (FB554_3121, A0A542XGJ0)
